# DNA replication - Micavibrio aeruginosavorus ARL-13
KEGG pathway mai03030
Organism: Micavibrio aeruginosavorus ARL-13 (Prokaryotes > Bacteria > Bdellovibrionota > Micavibrio)
Derived from the reference map by orthology, which does not show that the pathway is active here.
Class: Genetic Information Processing > Replication and repair

[Genes]
- dnaQ (MICA_2470): DNA polymerase III, epsilon subunit [K02342; EC 2.7.7.7]
- dnaE (MICA_1341): DNA polymerase III, alpha subunit [K02337; EC 2.7.7.7]
- dnaX (MICA_319): DNA polymerase III, subunits gamma and tau [K02343; EC 2.7.7.7]
- MICA_1266: ATPase associated with various cellular activities family protein [K02341; EC 2.7.7.7]
- holA (MICA_40): DNA polymerase III, delta subunit [K02340; EC 2.7.7.7]
- MICA_186: DNA polymerase III chi subunit, HolC family protein [K02339; EC 2.7.7.7]
- dnaN (MICA_377): DNA polymerase III, beta subunit [K02338; EC 2.7.7.7]
- dnaB (MICA_2302): replicative DNA helicase [K02314; EC 5.6.2.3]
- dnaG (MICA_1584): DNA primase [K02316; EC 2.7.7.101]
- ssb (MICA_1633): single-strand binding family protein [K03111]
- MICA_812: RNase H family protein [K03469; EC 3.1.26.4]
- MICA_1208: ribonuclease HII family protein [K03470; EC 3.1.26.4]
- polA (MICA_2230): DNA polymerase I family protein [K02335; EC 2.7.7.7]
- ligA (MICA_1887): DNA ligase, NAD-dependent [K01972; EC 6.5.1.2]
